Purine nucleoside salvage in Candida dubliniensis CD36

Class: Purine metabolism. Proteins placed by automatic annotation (unreviewed entries).

Member: purine-nucleoside phosphorylase (EC 2.4.2.1). Genes: Cd36_83140 (B9WDS7)
  a purine D-ribonucleoside + phosphate = a purine nucleobase + alpha-D-ribose 1-phosphate [RHEA:19805]
